Pyridoxine 5'-phosphate biosynthesis in Dicrurus megarhynchus

Class: Cofactor biosynthesis. Proteins placed by automatic annotation (unreviewed entries).

Sub-pathway: pyridoxine 5'-phosphate from D-erythrose 4-phosphate
Step 3 of 5: phosphoserine transaminase (EC 2.6.1.52). Genes: Psat1 (DICMEG_R04343, A0A7K9ZUP8)
  O-phospho-L-serine + 2-oxoglutarate = 3-phosphooxypyruvate + L-glutamate [RHEA:14329]
